EMBL GEMs Desulfotomaculum aeronauticum DSM 10349: Vitamins and Cofactor Biosynthesis
Organism: Desulfotomaculum aeronauticum DSM 10349
4 reactions and 4 genes.
The model file names no subsystems; reactions are grouped by the subsystem or pathway that their identifiers have in BiGG, VMH, KEGG or MetaCyc, so a group may be only a fragment of its pathway.

1. 5,10-methylenetetrahydrofolate reductase (FADH2), EC 1.7.99.5
   FADH2 + H+ + 5,10-Methylenetetrahydrofolate => 5-Methyltetrahydrofolate + FAD  (cytosol)
   Genes: WP_072911387.1

2. Phosphopantothenate-cysteine ligase, EC 6.3.2.5
   D-4'-Phosphopantothenate + CTP + L-Cysteine => N-((R)-4-Phosphopantothenoyl)-L-cysteine + CDP + H+ + Phosphate  (cytosol)
   Genes: WP_072910479.1

3. Oxygen Independent coproporphyrinogen-III oxidase
   2 S-Adenosyl-L-methionine + Coproporphyrinogen III + 2 NADPH + 2 Ferredoxin (oxidized form 4:2) => 2 CO2 + 2 5'-Deoxyadenosine + 2 H+ + 2 L-Methionine + 2 NADP+ + Protoporphyrinogen IX + 2 Ferredoxin (reduced form 4:2)  (cytosol)
   Genes: WP_072916239.1

4. 2C-methyl-D-erythritol 2,4 cyclodiphosphate dehydratase
   2-C-methyl-D-erythritol 2,4-cyclodiphosphate + H+ + Ferredoxin (reduced form 4:2) => 1-hydroxy-2-methyl-2-(E)-butenyl 4-diphosphate + H2O + Ferredoxin (oxidized form 4:2)  (cytosol)
   Genes: WP_072915143.1